Organism: Cynara cardunculus var. scolymus. Proteins placed by automatic annotation (unreviewed entries).

Sub-pathway: IMP from AMP
Step 1 of 1: AMP deaminase (EC 3.5.4.6). Genes: Ccrd_001809 (A0A103XSK4)
  AMP + H2O + H(+) = IMP + NH4(+) [RHEA:14777]

Sub-pathway: IMP from hypoxanthine
Step 1 of 1: hypoxanthine phosphoribosyltransferase (EC 2.4.2.8). Genes: Ccrd_014411 (A0A103YDS9)
  IMP + diphosphate = hypoxanthine + 5-phospho-alpha-D-ribose 1-diphosphate [RHEA:17973]

Not placed at a step:
Other members. Genes: Ccrd_024486 (A0A103XCC6), Ccrd_018384 (A0A118K1U6)

Pathway: IMP biosynthesis via salvage pathway (purine metabolism) in Cynara cardunculus var. scolymus.
